One subsystem of EMBL GEMs Mycobacterium intermedium DSM 44049, a genome-scale metabolic model of Mycobacterium intermedium DSM 44049: 4 reactions and 7 genes.
The model file names no subsystems; reactions are grouped by the subsystem or pathway that their identifiers have in BiGG, VMH, KEGG or MetaCyc, so a group may be only a fragment of its pathway.

1. 2-oxoglutarate synthase (rev), EC 1.2.7.3
   2-Oxoglutarate + CoA + H+ + Oxidized ferredoxin => CO2 + Succinyl-CoA + Reduced ferredoxin  (cytosol)

2. Pyruvate carboxylase, EC 6.4.1.1
   ATP + Bicarbonate + Pyruvate => ADP + H+ + Oxaloacetate + Phosphate  (cytosol)
   Genes: WP_069419671.1 or WP_069420358.1 or WP_069420593.1 or WP_069421917.1

3. Pyruvate dehydrogenase (dihydrolipoamide dehydrogenase) reversible, EC 1.8.1.4
   NAD+ + Dihydrolipoamide => H+ + NADH + Lipoamide  (cytosol)
   Genes: WP_069421551.1 or (WP_069419709.1 and WP_069420437.1)

4. Oxoglutarate dehydrogenase (lipoamide), EC 1.2.4.2
   2-Oxoglutarate + H+ + Lipoamide <=> CO2 + S Succinyldihydrolipoamide  (cytosol)

Subsystem: TCA cycle